# RNA degradation - Limosilactobacillus gastricus
KEGG pathway lgas03018
Organism: Limosilactobacillus gastricus (Prokaryotes > Bacteria > Bacilli > Limosilactobacillus)
The steps and any description are KEGG's general ones. This genome's genes are matched to them by orthology.
Class: Genetic Information Processing > Folding, sorting and degradation

The correct processing, quality control and turnover of cellular RNA molecules are critical to many aspects in the expression of genetic information. In eukaryotes, two major pathways of mRNA decay exist and both pathways are initiated by poly(A) shortening of the mRNA. In the 5' to 3' pathway, this is followed by decapping which then permits the 5' to 3' exonucleolytic degradation of transcripts. In the 3' to 5' pathway, the exosome, a large multisubunit complex, plays a key role. The exosome exists in archaeal cells, too. In bacteria, endoribonuclease E, a key enzyme involved in RNA decay and processing, organizes a protein complex called degradosome. RNase E or R interacts with the phosphate-dependent exoribonuclease polynucleotide phosphorylase, DEAD-box helicases, and additional factors in the RNA-degrading complex.

## Genes
* LG045_01650: phosphopyruvate hydratase [K01689; EC 4.2.1.11]
* LG045_07965: DEAD/DEAH box helicase [K05592; EC 5.6.2.7]
* LG045_04675: RecQ family ATP-dependent DNA helicase [K03654; EC 5.6.2.4]
* rny (LG045_06940): ribonuclease Y [K18682; EC 3.1.-.-]
* LG045_06425: RNase J family beta-CASP ribonuclease [K12574; EC 3.1.-.-]
* LG045_07425: RNase J family beta-CASP ribonuclease [K12574; EC 3.1.-.-]
* dnaK (LG045_03760): molecular chaperone DnaK [K04043]
* groL (LG045_02655): chaperonin GroEL [K04077; EC 5.6.1.7]
* LG045_02525: RNA degradosome polyphosphate kinase [K00937; EC 2.7.4.1]
